# Quorum sensing - Cohnella candida
KEGG pathway coh02024
Organism: Cohnella candida (Prokaryotes > Bacteria > Bacilli > Cohnella)
Genes are placed on KEGG's reference pathway by orthology. The organism may not use every step.
Class: Cellular Processes > Cellular community - prokaryotes

[Interactions and regulation (reference wiring, genes placed by orthology)]
* Key: -> activation, -| inhibition, => induced expression, =| repressed expression, --- binding, -+- dissociation, ..> indirect effect, -/- lost interaction, ... state change.
* Oxygen -> EAV92_00195 [ciaH]
* EAV92_00195 [ciaH] -> EAV92_00190 [ciaR] (phosphorylation)
* EAV92_06420 [comP] -> EAV92_06425 [comA]/EAV92_15915 [comA] (phosphorylation)
* EAV92_20355 [spo0F] -> spo0A (phosphorylation)
* EAV92_11850 [spo0B] -> spo0A (phosphorylation)

[Genes]
* EAV92_08540: RNA chaperone Hfq [K03666]
* trpE (EAV92_09130): anthranilate synthase component I [K01657; EC 4.1.3.27]
* EAV92_20190: ABC transporter substrate-binding protein [K02055]
* EAV92_20200: ABC transporter permease subunit [K02053]
* EAV92_20195: ABC transporter permease [K02054]
* EAV92_20205: ABC transporter ATP-binding protein [K02052]
* EAV92_15770: long-chain fatty acid--CoA ligase [K01897; EC 6.2.1.3]
* EAV92_00290: Crp/Fnr family transcriptional regulator [K10914]
* EAV92_11965: Crp/Fnr family transcriptional regulator [K10914]
* EAV92_12080: Crp/Fnr family transcriptional regulator [K10914]
* EAV92_21180: Crp/Fnr family transcriptional regulator [K10914]
* ribD (EAV92_09470): bifunctional diaminohydroxyphosphoribosylaminopyrimidine deaminase/5-amino-6-(5-phosphoribosylamino)uracil reductase RibD [K11752; EC 3.5.4.26, 1.1.1.193]
* EAV92_06795: DMT family transporter [K09936]
* EAV92_06805: DMT family transporter [K09936]
* EAV92_04195: hypothetical protein [K07813]
* EAV92_13685: post-translational modification of quorum-sensing peptide protein [K07813]
* EAV92_00195: sensor histidine kinase [K14982; EC 2.7.13.3]
* EAV92_00190: DNA-binding response regulator [K14983]
* EAV92_22265: peptide ABC transporter substrate-binding protein [K15580]
* EAV92_22270: ABC transporter permease [K15581]
* EAV92_22275: ABC transporter permease [K15582]
* EAV92_22280: ABC transporter ATP-binding protein [K15583]
* EAV92_22285: ATP-binding cassette domain-containing protein [K10823]
* EAV92_10420: peptide ABC transporter substrate-binding protein [K02035]
* EAV92_10415: ABC transporter permease [K02033]
* EAV92_10490: ABC transporter permease subunit [K02033]
* EAV92_10485: ABC transporter permease subunit [K02034]
* EAV92_10405: ABC transporter ATP-binding protein [K02031]
* EAV92_10400: dipeptide ABC transporter ATP-binding protein [K02032]
* EAV92_19550: YidC/Oxa1 family membrane protein insertase [K03217]
* EAV92_03790: peptidase S8 [K14645; EC 3.4.21.-]
* EAV92_06420: PAS domain S-box protein [K07680; EC 2.7.13.3]
* EAV92_06425: DNA-binding response regulator [K07691]
* EAV92_15915: DNA-binding response regulator [K07691]
* secE (EAV92_16725): preprotein translocase subunit SecE [K03073]
* secG (EAV92_21335): preprotein translocase subunit SecG [K03075]
* secY (EAV92_16545): preprotein translocase subunit SecY [K03076]
* yajC (EAV92_11765): preprotein translocase subunit YajC [K03210]
* secA (EAV92_17090): preprotein translocase subunit SecA [K03070; EC 7.4.2.8]
* ftsY (EAV92_04845): signal recognition particle-docking protein FtsY [K03110]
* EAV92_04865: signal recognition particle protein [K03106; EC 3.6.5.4]
* EAV92_17210: DNA-binding response regulator [K07692]
* EAV92_20355: response regulator [K02490]
* EAV92_11850: histidine kinase [K06375; EC 2.7.-.-]
* spo0A (EAV92_09715): sporulation transcription factor Spo0A [K07699]
